One subsystem of Path2Models BMID000000140919, a genome-scale metabolic model of Xenopus laevis: 13 reactions and 5 genes.
The model assigns no subsystems; reactions are grouped by the KEGG pathway of their KEGG reaction, so a group may be only a fragment of its pathway. Arrows are two-way because the pipeline did not curate directions.

reaction | equation | compartment | EC | gene rule | PMID
R05116 | alpha-Neu5Ac-(2->3)-beta-Gal-(1->3)-beta-GalNAc-(1->4)-[alpha-Neu5Ac-(2->8)-alpha-Neu5Ac-(2->3)]-beta-Gal-(1->4)-beta-Glc-(1<->1')-Cer + CMP <-> CMP-N-acetyl-beta-neuraminate + beta-Gal-(1->3)-beta-GalNAc-(1->4)-[alpha-Neu5Ac-(2->8)-alpha-Neu5Ac-(2->3)]-beta-Gal-(1->4)-beta-Glc-(1<->1')-Cer | intracellular | 2.4.99.4 | st3gal8.L or st3gal2.L | -
MNXR36245_i | CMP-N-acetyl-beta-neuraminate + alpha-N-acetylneuraminosyl-(2->8)-alpha-N-acetylneuraminosyl-(2->3)-beta-D-galactosyl-(1->4)-beta-D-glucosyl-(1<->1')-ceramide <-> CMP + alpha-Neu5Ac-(2->8)-alpha-Neu5Ac-(2->8)-alpha-Neu5Ac-(2->3)-beta-Gal-(1->4)-beta-Glc-(1->1')-Cer | intracellular | - | st8sia1.L | -
MNXR59979_i | UDP + MNXM9290 <-> alpha-Neu5Ac-(2->8)-alpha-Neu5Ac-(2->8)-alpha-Neu5Ac-(2->3)-beta-Gal-(1->4)-beta-Glc-(1->1')-Cer + UDP-N-acetyl-alpha-D-galactosamine | intracellular | 2.4.1.92 | b4galnt1.L | -
UDP-N-Acetyl-D-galactosamine:(N-acetylneuraminyl)-D-galactosyl--D-glucosylceramide N-acetyl-D-galactrosaminyltransferase | lactosyl-N-acylsphingosine + UDP-N-acetyl-alpha-D-galactosamine <-> H(+) + UDP + N-acetyl-beta-D-galactosyl-(1->4)-beta-D-galactosyl-(1->4)-beta-D-glucosylceramide | intracellular | 2.4.1.92 | b4galnt1.L | -
(N-Acetylneuraminyl)-galactosylglucosylceramide N-acetylgalactosaminyltransferase | H(+) + UDP + beta-D-GalNAc-(1->4)-[alpha-Neu5Ac-(2->3)]-beta-D-Gal-(1->4)-beta-D-Glc-(1<->1')-Cer <-> UDP-N-acetyl-alpha-D-galactosamine + alpha-N-acetylneuraminyl-(2->3)-alpha-D-galactosyl-(1->4)-beta-D-glucosyl-(1<->1)-ceramide | intracellular | 2.4.1.165, 2.4.1.92 | b4galnt1.L | -
CMP-N-acetylneuraminate:alpha-N-acetylneuraminyl-2,3-beta-D-galactoside alpha-2,8-N-acetylneuraminyltransferase | CMP-N-acetyl-beta-neuraminate + alpha-N-acetylneuraminyl-(2->3)-alpha-D-galactosyl-(1->4)-beta-D-glucosyl-(1<->1)-ceramide <-> CMP + alpha-N-acetylneuraminosyl-(2->8)-alpha-N-acetylneuraminosyl-(2->3)-beta-D-galactosyl-(1->4)-beta-D-glucosyl-(1<->1')-ceramide | intracellular | 2.4.99.8 | st8sia1.L | -
(N-Acetylneuraminyl)-galactosylglucosylceramide N-acetylgalactosaminyltransferase | H(+) + UDP + beta-GalNAc-(1->4)-[alpha-Neu5Ac-(2->8)-alpha-Neu5Ac-(2->3)]-beta-Gal-(1->4)-beta-Glc-(1<->1')-Cer <-> alpha-N-acetylneuraminosyl-(2->8)-alpha-N-acetylneuraminosyl-(2->3)-beta-D-galactosyl-(1->4)-beta-D-glucosyl-(1<->1')-ceramide + UDP-N-acetyl-alpha-D-galactosamine | intracellular | 2.4.1.92 | b4galnt1.L | -
N-Acetyl-D-galactosaminyl-(N-acetylneuraminyl)-D-galactosyl-D- glucosylceramide N-acetylhexosaminohydrolase | H2O + beta-D-GalNAc-(1->4)-[alpha-Neu5Ac-(2->3)]-beta-D-Gal-(1->4)-beta-D-Glc-(1<->1')-Cer <-> N-acetyl-D-galactosamine + alpha-N-acetylneuraminyl-(2->3)-alpha-D-galactosyl-(1->4)-beta-D-glucosyl-(1<->1)-ceramide | intracellular | 3.2.1.52 | b4galnt1.L | -
CMP-N-acetylneuraminate:D-galactosyl-N-acetyl-D-galactosaminyl-(N-acetylneuraminyl)-D-galactosyl-D-glucosylceramide N-acetylneuraminyltransferase | beta-D-galactosyl-(1->3)-beta-D-N-acetyl-galactosaminyl-(1->4)-[alpha-N-acetylneuraminyl-(2->3)]-beta-D-galactosyl-(1->4)-beta-D-glucosyl-(1<->1')-ceramide + CMP-N-acetyl-beta-neuraminate <-> CMP + alpha-N-acetylneuraminosyl-(2->3)-beta-D-galactosyl-(1->3)-N-acetyl-beta-D-galactosaminyl-(1->4)-[alpha-N-acetylneuraminosyl-(2->3)]-beta-D-galactosyl-(1->4)-beta-D-glucosylceramide | intracellular | 2.4.99.2, 2.4.99.4 | st3gal8.L or st3gal2.L | -
MNXR16393_i | CMP-N-acetyl-beta-neuraminate + beta-D-Gal-(1->3)-beta-D-GalNAc-(1->4)-beta-D-Gal-(1->4)-beta-D-Glc-(1<->1')-Cer <-> CMP + MNXM7894 | intracellular | 2.4.99.4 | st3gal8.L or st3gal2.L | -
MNXR16391_i | CMP-N-acetyl-beta-neuraminate + MNXM9302 <-> CMP + MNXM9260 | intracellular | - | st3gal8.L or st3gal2.L | -
D-Galactosyl-N-acetyl-D-galactosaminyl-(N-acetylneuraminyl)-D- galactosyl-D-glucosylceramide galactohydrolase | beta-D-galactosyl-(1->3)-beta-D-N-acetyl-galactosaminyl-(1->4)-[alpha-N-acetylneuraminyl-(2->3)]-beta-D-galactosyl-(1->4)-beta-D-glucosyl-(1<->1')-ceramide + H2O <-> D-galactopyranose + beta-D-GalNAc-(1->4)-[alpha-Neu5Ac-(2->3)]-beta-D-Gal-(1->4)-beta-D-Glc-(1<->1')-Cer | intracellular | 3.2.1.23 | glb1l.L | -
UDPgalactose:N-acetyl-D-galactosaminyl-(N-acetylneuraminyl)-D-galactosyl-D-glucosyl-N-acylsphingosine beta-1,3-D-galactosyltransferase | H(+) + beta-D-galactosyl-(1->3)-beta-D-N-acetyl-galactosaminyl-(1->4)-[alpha-N-acetylneuraminyl-(2->3)]-beta-D-galactosyl-(1->4)-beta-D-glucosyl-(1<->1')-ceramide + UDP <-> UDP-alpha-D-galactose + beta-D-GalNAc-(1->4)-[alpha-Neu5Ac-(2->3)]-beta-D-Gal-(1->4)-beta-D-Glc-(1<->1')-Cer | intracellular | 2.4.1.62 | glb1l.L | -

Genes: st3gal8.L, st3gal2.L, glb1l.L, st8sia1.L, b4galnt1.L

Subsystem: Glycosphingolipid biosynthesis - ganglio series